Pyruvate metabolism in unclassified Roseburia (metagenomic species pangenome msp_0576)
Subsystem of Gut microbiome atlas model msp_0576, a genome-scale metabolic model of unclassified Roseburia (metagenomic species pangenome msp_0576). It holds 9 reactions.
The model file names no subsystems; reactions are grouped by the subsystem or pathway that their identifiers have in BiGG, VMH, KEGG or MetaCyc, so a group may be only a fragment of its pathway.

1. ATP:pyruvate,orthophosphate phosphotransferase (rxn00151), EC 2.7.9.1
   PPi + AMP + Phosphoenolpyruvate => ATP + Phosphate + Pyruvate + H+  (cytosol)

2. Acetyl-CoA:formate C-acetyltransferase (rxn00157), EC 2.3.1.54
   CoA + Pyruvate => Acetyl-CoA + Formate  (cytosol)

3. Acetyl-CoA:propanoate CoA-transferase (rxn00677), EC 2.8.3.1
   Acetyl-CoA + Propionate <=> Acetate + Propionyl-CoA  (cytosol)

4. (S)-Malate:NADP+ oxidoreductase(oxaloacetate-decarboxylating) (rxn00159), EC 1.1.1.38, 1.1.1.39, 1.1.1.40, 4.1.1.3
   NAD + L-Malate <=> NADH + CO2 + Pyruvate  (cytosol)

5. (S)-Malate:NADP+ oxidoreductase(oxaloacetate-decarboxylating) (rxn00161), EC 1.1.1.38, 1.1.1.39, 1.1.1.40, 4.1.1.3
   NADP + L-Malate <=> NADPH + CO2 + Pyruvate  (cytosol)

6. (R)-Lactate:NAD+ oxidoreductase (rxn00500), EC 1.1.1.28
   NADH + Pyruvate + H+ => NAD + D-Lactate  (cytosol)

7. Oxaloacetate carboxy-lyase (rxn00162), EC 4.1.1.3
   Oxaloacetate + H+ => CO2 + Pyruvate  (cytosol)

8. S-(2-Hydroxyacyl)glutathione hydrolase (rxn01274), EC 3.1.2.6
   H2O + (R)-S-Lactoylglutathione => GSH + H+ + D-Lactate  (cytosol)

9. NTP:pyruvate O2-phosphotransferase (rxn01667), EC 2.7.1.40
   Phosphoenolpyruvate + NDP => Pyruvate + NTP  (cytosol)